Organism: Micromonospora globispora. Proteins placed by automatic annotation (unreviewed entries).

Member: 5-amino-6-(D-ribitylamino)uracil--L-tyrosine 4-hydroxyphenyl transferase (EC 2.5.1.147); 7,8-didemethyl-8-hydroxy-5-deazariboflavin synthase (EC 4.3.1.32). Genes: fbiC (DLJ46_16195, A0A317K1L9)
  5-amino-6-(D-ribitylamino)uracil + L-tyrosine + S-adenosyl-L-methionine = 5-amino-5-(4-hydroxybenzyl)-6-(D-ribitylimino)-5,6-dihydrouracil + 2-iminoacetate + 5'-deoxyadenosine + L-methionine + H(+) [RHEA:55200]
  5-amino-5-(4-hydroxybenzyl)-6-(D-ribitylimino)-5,6-dihydrouracil + S-adenosyl-L-methionine = 7,8-didemethyl-8-hydroxy-5-deazariboflavin + 5'-deoxyadenosine + L-methionine + NH4(+) + H(+) [RHEA:55204]

Pathway: coenzyme F0 biosynthesis (cofactor biosynthesis) in Micromonospora globispora.
